A KEGG organism pathway
Organism: Paenibacillus kribbensis (Prokaryotes > Bacteria > Bacilli > Paenibacillus)
Projected from a reference pathway through KEGG orthologs, so not all of it need apply to this organism.

[Reactions]
  Acetoacetyl-CoA => Acetyl-CoA. 2 Acetyl-CoA <=> CoA + Acetoacetyl-CoA (R00238, EC 2.3.1.9). Catalysed by acetyl-CoA C-acetyltransferase: B4V02_16115.
  [Dihydrolipoyllysine-residue succinyltransferase] S-glutaryldihydrolipoyllysine => Glutaryl-CoA. Glutaryl-CoA + Enzyme N6-(dihydrolipoyl)lysine <=> CoA + [Dihydrolipoyllysine-residue succinyltransferase] S-glutaryldihydrolipoyllysine (R02571, EC 2.3.1.61). Catalysed by 2-oxoglutarate dehydrogenase E2 component (dihydrolipoamide succinyltransferase): B4V02_17900.
  Enzyme N6-(dihydrolipoyl)lysine => Enzyme N6-(lipoyl)lysine. Enzyme N6-(dihydrolipoyl)lysine + NAD+ <=> Enzyme N6-(lipoyl)lysine + NADH + H+ (R07618, EC 1.8.1.4). Catalysed by dihydrolipoyl dehydrogenase: B4V02_10135, B4V02_16840, B4V02_11520.
  Acetoacetate + Butanoyl-CoA => Acetoacetyl-CoA. Butanoyl-CoA + Acetoacetate <=> Butanoic acid + Acetoacetyl-CoA (R01365, EC 2.8.3.9). Catalysed by acetate CoA/acetoacetate CoA-transferase alpha subunit: B4V02_16105; acetate CoA/acetoacetate CoA-transferase beta subunit: B4V02_16100.
  4-Trimethylammoniobutanal => 4-Trimethylammoniobutanoate. 4-Trimethylammoniobutanal + NAD+ + H2O <=> 4-Trimethylammoniobutanoate + NADH + H+ (R03283, EC 1.2.1.3). Catalysed by aldehyde dehydrogenase (NAD+): B4V02_24840.

This pathway is Lysine degradation - Paenibacillus kribbensis.
KEGG pathway pkb00310
Class: Metabolism > Amino acid metabolism
